Molybdopterin biosynthesis in Candidatus Rhodobacter oscarellae

Class: Cofactor biosynthesis. Proteins placed by automatic annotation (unreviewed entries).

Member: molybdopterin synthase (EC 2.8.1.12). Genes: AIOL_001211 (A0A0J9E371)
  2 [molybdopterin-synthase sulfur-carrier protein]-C-terminal-Gly-aminoethanethioate + cyclic pyranopterin phosphate + H2O = molybdopterin + 2 [molybdopterin-synthase sulfur-carrier protein]-C-terminal Gly-Gly + 2 H(+) [RHEA:26333]
Member: molybdopterin molybdotransferase (EC 2.10.1.1). Genes: AIOL_002683 (A0A0J9E4P3), AIOL_001622 (A0A0J9GT57)
  adenylyl-molybdopterin + molybdate = Mo-molybdopterin + AMP + H(+) [RHEA:35047]
Member: GTP 3',8-cyclase (EC 4.1.99.22). Genes: moaA (AIOL_001347, A0A0J9E0Z2)
  GTP + AH2 + S-adenosyl-L-methionine = (8S)-3',8-cyclo-7,8-dihydroguanosine 5'-triphosphate + 5'-deoxyadenosine + L-methionine + A + H(+) [RHEA:49576]
Member: cyclic pyranopterin monophosphate synthase (EC 4.6.1.17). Genes: moaC (AIOL_001623, A0A0J9E4A0)
  (8S)-3',8-cyclo-7,8-dihydroguanosine 5'-triphosphate = cyclic pyranopterin phosphate + diphosphate [RHEA:49580]
Other members. Genes: AIOL_001614 (A0A0J9E1S1), AIOL_003148 (A0A0J9E654)
